One subsystem of EMBL GEMs Chromohalobacter japonicus CJ, a genome-scale metabolic model of Chromohalobacter japonicus CJ: 7 reactions and 6 genes.
The model file names no subsystems; reactions are grouped by the subsystem or pathway that their identifiers have in BiGG, VMH, KEGG or MetaCyc, so a group may be only a fragment of its pathway.

1. 4 hydroxyphenylacetate 3 monooxygenase FADH2, EC 1.14.14.9
   FADH2 + O2 + 4-Hydroxyphenylacetate => FAD + H2O + 3-4-Dihydroxyphenylacetate  (cytosol)
   Genes: WP_040240047.1

2. 3 4 dihydroxyphenylacetate 2 3 dioxygenase, EC 1.13.11.15
   O2 + 3-4-Dihydroxyphenylacetate => H+ + 2-Hydroxy-5-carboxymethylmuconate-Semialdehyde  (cytosol)
   Genes: WP_040240875.1

3. 5 carboxymethyl 2 hydroxymuconate delta isomerase, EC 5.3.3.10
   5-Carboxymethyl-2-hydroxymuconate => 5-Carboxy-2-oxohept-3-enedioate  (cytosol)

4. 5 carboxy 2 oxohept 3 enedioate decarboxylation
   H+ + 5-Carboxy-2-oxohept-3-enedioate => CO2 + 2-Hydroxyhepta-2-4-dienedioate  (cytosol)
   Genes: WP_040243552.1 or WP_082021207.1

5. 2hh24dd hydratase
   H2O + 2-Hydroxyhepta-2-4-dienedioate => 4-Hydroxy-2-ketopimelate  (cytosol)

6. 4h2kpi Lyase, EC 4.1.2.52
   4-Hydroxy-2-ketopimelate => Pyruvate + Succinic semialdehyde  (cytosol)
   Genes: WP_040240722.1 or WP_040242382.1

7. 4 hydroxyphenylacetate 3 monooxygenase nadh, EC 1.14.14.9
   H+ + NADH + O2 + 4-Hydroxyphenylacetate => H2O + NAD+ + 3-4-Dihydroxyphenylacetate  (cytosol)
   Genes: WP_040240047.1

Subsystem: 4 hydroxyphenylacetate catabolism